Rathayibacter_sp__Leaf296_SEED_model (roschlec/phdproject): Ascorbate and aldarate metabolism
Organism: Rathayibacter sp. Leaf296
5 reactions and 6 genes.
The model file names no subsystems; reactions are grouped by the subsystem or pathway that their identifiers have in BiGG, VMH, KEGG or MetaCyc, so a group may be only a fragment of its pathway.

1. galactarate hydro lyase 5 dehydro 4 deoxy D glucarate forming, EC 4.2.1.42
   D-Mucic acid -> H2O + 5-Dehydro-4-deoxy-D-glucarate  (cytosol_0)
   Genes: fig|1736327.6.peg.1270 or fig|1736327.6.peg.1018

2. 5-Dehydro-4-deoxy-D-glucarate hydro-lyase (decarboxylating), EC 4.2.1.41
   H+ + 5-Dehydro-4-deoxy-D-glucarate -> H2O + CO2 + 2,5-Dioxopentanoate  (cytosol_0)
   Genes: fig|1736327.6.peg.2614

3. D-glucarate hydro-lyase, EC 4.2.1.40
   D-Glucarate -> H2O + 2-Dehydro-3-deoxy-D-glucarate  (cytosol_0)
   Genes: fig|1736327.6.peg.2613

4. D-Glucarate hydro-lyase, EC 4.2.1.40
   D-Glucarate -> H2O + 5-Dehydro-4-deoxy-D-glucarate  (cytosol_0)
   Genes: fig|1736327.6.peg.2613

5. 2-Dehydro-3-deoxy-L-arabinonate hydro-lyase, EC 4.2.1.141, 4.2.1.43
   2-Dehydro-3-deoxy-L-pentonate -> H2O + 2,5-Dioxopentanoate  (cytosol_0)
   Genes: fig|1736327.6.peg.1028 or fig|1736327.6.peg.1027

Genes: fig|1736327.6.peg.1270, fig|1736327.6.peg.1018, fig|1736327.6.peg.2614, fig|1736327.6.peg.2613, fig|1736327.6.peg.1028, fig|1736327.6.peg.1027